Pentose phosphate pathway in Caryophanon tenue DSM 14152
Subsystem of EMBL GEMs Caryophanon tenue DSM 14152, a genome-scale metabolic model of Caryophanon tenue DSM 14152. It holds 9 reactions and 6 genes.
The model file names no subsystems; reactions are grouped by the subsystem or pathway that their identifiers have in BiGG, VMH, KEGG or MetaCyc, so a group may be only a fragment of its pathway.

reaction | equation | compartment | EC | gene rule | PMID
2-dehydro-3-deoxy-phosphogluconate aldolase | 2-Dehydro-3-deoxy-D-gluconate 6-phosphate => Glyceraldehyde 3-phosphate + Pyruvate | cytosol | 4.1.2.55 | WP_083998224.1 | -
Transaldolase | Glyceraldehyde 3-phosphate + Sedoheptulose 7-phosphate <=> D-Erythrose 4-phosphate + D-Fructose 6-phosphate | cytosol | 2.2.1.2 | WP_066546993.1 | -
Sedoheptulose 1,7-bisphosphate D-glyceraldehyde-3-phosphate-lyase | Sedoheptulose 1,7-bisphosphate <=> Dihydroxyacetone phosphate + D-Erythrose 4-phosphate | cytosol | 4.1.2.13 | - | -
Transketolase | D-Erythrose 4-phosphate + D-Xylulose 5-phosphate <=> D-Fructose 6-phosphate + Glyceraldehyde 3-phosphate | cytosol | 2.2.1.1 | WP_066543541.1 | -
Transketolase | Alpha-D-Ribose 5-phosphate + D-Xylulose 5-phosphate <=> Glyceraldehyde 3-phosphate + Sedoheptulose 7-phosphate | cytosol | 2.2.1.1 | WP_066543541.1 | -
Phosphogluconate dehydrogenase | 6-Phospho-D-gluconate + Nicotinamide adenine dinucleotide phosphate => CO2 + Nicotinamide adenine dinucleotide phosphate - reduced + D-Ribulose 5-phosphate | cytosol | 1.1.1.44 | - | -
Ribulose 5-phosphate 3-epimerase | D-Ribulose 5-phosphate <=> D-Xylulose 5-phosphate | cytosol | 5.1.3.1 | WP_066543303.1 | -
Ribose-5-phosphate isomerase | Alpha-D-Ribose 5-phosphate <=> D-Ribulose 5-phosphate | cytosol | 5.3.1.6 | WP_066546964.1 | -
Sedoheptulose-bisphosphatase | H2O + Sedoheptulose 1,7-bisphosphate => Phosphate + Sedoheptulose 7-phosphate | cytosol | 3.1.3.37 | WP_066546988.1 | -

Genes: WP_083998224.1, WP_066543303.1, WP_066546964.1, WP_066546988.1, WP_066546993.1, WP_066543541.1